Starch and sucrose metabolism - Pseudomonas anuradhapurensis
KEGG pathway panh00500
Organism: Pseudomonas anuradhapurensis (Prokaryotes > Bacteria > other Gammaproteobacteria > Pseudomonas)
Derived from the reference map by orthology, which does not show that the pathway is active here.
Class: Metabolism > Carbohydrate metabolism

Trehalose biosynthesis, D-glucose-1P => trehalose (module M00565, partly present):
1) D-Glucose 1-phosphate => ADP-glucose. Reaction R00948. No gene is listed for this step.
2) ADP-glucose => Amylose. ADP-glucose + Amylose <=> ADP + Amylose (R02421, EC 2.4.1.21). Catalysed by starch synthase: glgA (HU763_015565).
3) Amylose <=> Starch (R02110, EC 2.4.1.18). Catalysed by 1,4-alpha-glucan branching enzyme: glgB (HU763_015605).
4) Starch => Maltodextrin. Starch + n H2O <=> (n+1) Maltodextrin (R11261, EC 3.2.1.68). Catalysed by isoamylase: glgX (HU763_015590).
5) Maltodextrin <=> 1-alpha-D-[(1->4)-alpha-D-Glucosyl](n-1)-alpha-D-glucopyranoside (R01824, EC 5.4.99.15). Catalysed by (1->4)-alpha-D-glucan 1-alpha-D-glucosylmutase: HU763_015580.
6) 1-alpha-D-[(1->4)-alpha-D-Glucosyl](n-1)-alpha-D-glucopyranoside => alpha,alpha-Trehalose. 1-alpha-D-[(1->4)-alpha-D-Glucosyl](n-1)-alpha-D-glucopyranoside + H2O <=> alpha,alpha-Trehalose + Maltodextrin (R11256, EC 3.2.1.141). Catalysed by maltooligosyltrehalose trehalohydrolase: treZ (HU763_015570).

Glycogen degradation, glycogen => glucose-6P (module M00855, partly present):
1) Starch => D-Glucose 1-phosphate. Starch + Orthophosphate <=> Amylose + D-Glucose 1-phosphate (R02111, EC 2.4.1.1). Catalysed by glycogen phosphorylase: HU763_022650; 4-alpha-glucanotransferase: malQ (HU763_015575).
2) D-Glucose 1-phosphate <=> D-Glucose 6-phosphate (R08639, EC 5.4.2.2). Catalysed by phosphoglucomutase: pgm (HU763_013415); phosphomannomutase / phosphoglucomutase: HU763_024020.

Further reactions:
D-Glucose 1-phosphate => UDP-glucose. UTP + D-Glucose 1-phosphate <=> Diphosphate + UDP-glucose (R00289, EC 2.7.7.9). Catalysed by UTP--glucose-1-phosphate uridylyltransferase: galU (HU763_015080).
D-Glucose 1-phosphate => CDP-glucose. CTP + D-Glucose 1-phosphate <=> Diphosphate + CDP-glucose (R00956, EC 2.7.7.33). Catalysed by glucose-1-phosphate cytidylyltransferase: rfbF (HU763_017130).
D-Glucose => D-Glucose 6-phosphate. ATP + D-Glucose <=> ADP + D-Glucose 6-phosphate (R00299, EC 2.7.1.2). Catalysed by glucokinase: HU763_005085.
D-Glucose 6-phosphate <=> D-Fructose 6-phosphate (R00771, EC 5.3.1.9). Catalysed by glucose-6-phosphate isomerase: pgi (HU763_021005).
alpha-Maltose 1-phosphate => Amylose. alpha-Maltose 1-phosphate + Amylose(n) <=> Orthophosphate + Amylose(n+2) (R09994, EC 2.4.99.16). Catalysed by starch synthase (maltosyl-transferring): HU763_015615.
Cellobiose => D-Glucose. Cellobiose + H2O <=> 2 D-Glucose (R00306, EC 3.2.1.21). Catalysed by beta-glucosidase: bglX (HU763_019550).
Cellodextrin => Cellobiose + D-Glucose. Cellodextrin + (n-2) H2O <=> (n-2) D-Glucose + Cellobiose (R02887, EC 3.2.1.21). Catalysed by beta-glucosidase: bglX.
Starch <=> Dextrin + Maltose (R02112, EC 3.2.1.1). Catalysed by maltose alpha-D-glucosyltransferase / alpha-amylase: treS (HU763_015610).
Maltose <=> alpha,alpha-Trehalose (R01557, EC 5.4.99.16). Catalysed by maltose alpha-D-glucosyltransferase / alpha-amylase: treS.
Maltose => D-Glucose + Amylose. Amylose + n D-Glucose <=> n Maltose (R05196, EC 2.4.1.25). Catalysed by 4-alpha-glucanotransferase: malQ.
Maltodextrin => Maltose. Maltodextrin + H2O <=> Maltose (R11262, EC 3.2.1.1). Catalysed by maltose alpha-D-glucosyltransferase / alpha-amylase: treS.
beta-D-Glucoside => D-Glucose. beta-D-Glucoside + H2O <=> D-Glucose + ROH (R03527, EC 3.2.1.21). Catalysed by beta-glucosidase: bglX.
